Peptidoglycan biosynthesis - Afipia carboxidovorans OM4
KEGG pathway oco00550
Organism: Afipia carboxidovorans OM4 (Prokaryotes > Bacteria > Alphaproteobacteria > Afipia)
Projected from a reference pathway through KEGG orthologs, so not all of it need apply to this organism.
Class: Metabolism > Glycan biosynthesis and metabolism

## Reactions
UDP-N-acetyl-alpha-D-glucosamine => UDP-N-acetyl-3-(1-carboxyvinyl)-D-glucosamine. Phosphoenolpyruvate + UDP-N-acetyl-alpha-D-glucosamine <=> UDP-N-acetyl-3-(1-carboxyvinyl)-D-glucosamine + Orthophosphate (R00660, EC 2.5.1.7). Catalysed by UDP-N-acetylglucosamine 1-carboxyvinyltransferase: murA (OCA4_c31700).
UDP-N-acetyl-3-(1-carboxyvinyl)-D-glucosamine => UDP-N-acetylmuramate. UDP-N-acetylmuramate + NAD+ <=> UDP-N-acetyl-3-(1-carboxyvinyl)-D-glucosamine + NADH + H+ (R03191, EC 1.3.1.98). Catalysed by UDP-N-acetylmuramate dehydrogenase: murB (OCA4_c27230).
UDP-N-acetylmuramate => UDP-N-acetylmuramoyl-L-alanine. ATP + UDP-N-acetylmuramate + L-Alanine <=> ADP + Orthophosphate + UDP-N-acetylmuramoyl-L-alanine (R03193, EC 6.3.2.8). Catalysed by UDP-N-acetylmuramate--alanine ligase: murC (OCA4_c27240).
UDP-N-acetylmuramoyl-L-alanine => UDP-N-acetylmuramoyl-L-alanyl-D-glutamate. ATP + UDP-N-acetylmuramoyl-L-alanine + D-Glutamate <=> ADP + Orthophosphate + UDP-N-acetylmuramoyl-L-alanyl-D-glutamate (R02783, EC 6.3.2.9). Catalysed by UDP-N-acetylmuramoylalanine--D-glutamate ligase: murD (OCA4_c27270).
UDP-N-acetylmuramoyl-L-alanyl-gamma-D-glutamyl-L-lysine + D-Alanyl-D-alanine => UDPMurNAc(oyl-L-Ala-D-gamma-Glu-L-Lys-D-Ala-D-Ala). ATP + UDP-N-acetylmuramoyl-L-alanyl-gamma-D-glutamyl-L-lysine + D-Alanyl-D-alanine <=> ADP + Orthophosphate + UDPMurNAc(oyl-L-Ala-D-gamma-Glu-L-Lys-D-Ala-D-Ala) (R04573, EC 6.3.2.10). Catalysed by UDP-N-acetylmuramoyl-tripeptide--D-alanyl-D-alanine ligase: murF (OCA4_c27300).
UDPMurNAc(oyl-L-Ala-D-gamma-Glu-L-Lys-D-Ala-D-Ala) + di-trans,poly-cis-Undecaprenyl phosphate => MurAc(oyl-L-Ala-D-gamma-Glu-L-Lys-D-Ala-D-Ala)-diphospho-undecaprenol. UDPMurNAc(oyl-L-Ala-D-gamma-Glu-L-Lys-D-Ala-D-Ala) + di-trans,poly-cis-Undecaprenyl phosphate <=> UMP + MurAc(oyl-L-Ala-D-gamma-Glu-L-Lys-D-Ala-D-Ala)-diphospho-undecaprenol (R05629, EC 2.7.8.13). Catalysed by phospho-N-acetylmuramoyl-pentapeptide-transferase: mraY (OCA4_c27290).
MurAc(oyl-L-Ala-D-gamma-Glu-L-Lys-D-Ala-D-Ala)-diphospho-undecaprenol => Undecaprenyl-diphospho-N-acetylmuramoyl-(N-acetylglucosamine)-L-alanyl-gamma-D-glutamyl-L-lysyl-D-alanyl-D-alanine. MurAc(oyl-L-Ala-D-gamma-Glu-L-Lys-D-Ala-D-Ala)-diphospho-undecaprenol + UDP-N-acetyl-alpha-D-glucosamine <=> Undecaprenyl-diphospho-N-acetylmuramoyl-(N-acetylglucosamine)-L-alanyl-gamma-D-glutamyl-L-lysyl-D-alanyl-D-alanine + UDP (R05662, EC 2.4.1.227). Catalysed by UDP-N-acetylglucosamine--N-acetylmuramyl-(pentapeptide) pyrophosphoryl-undecaprenol N-acetylglucosamine transferase: murG (OCA4_c27250).
UDP-N-acetylmuramoyl-L-alanyl-D-glutamate => UDP-N-acetylmuramoyl-L-alanyl-gamma-D-glutamyl-meso-2,6-diaminopimelate. ATP + UDP-N-acetylmuramoyl-L-alanyl-D-glutamate + meso-2,6-Diaminoheptanedioate <=> ADP + Orthophosphate + UDP-N-acetylmuramoyl-L-alanyl-gamma-D-glutamyl-meso-2,6-diaminopimelate (R02788, EC 6.3.2.13). Catalysed by UDP-N-acetylmuramoyl-L-alanyl-D-glutamate--2,6-diaminopimelate ligase: murE (OCA4_c27310).
UDP-N-acetylmuramoyl-L-alanyl-gamma-D-glutamyl-meso-2,6-diaminopimelate + D-Alanyl-D-alanine => UDP-N-acetylmuramoyl-L-alanyl-D-glutamyl-6-carboxy-L-lysyl-D-alanyl-D-alanine. ATP + UDP-N-acetylmuramoyl-L-alanyl-gamma-D-glutamyl-meso-2,6-diaminopimelate + D-Alanyl-D-alanine <=> ADP + Orthophosphate + UDP-N-acetylmuramoyl-L-alanyl-D-glutamyl-6-carboxy-L-lysyl-D-alanyl-D-alanine (R04617, EC 6.3.2.10). Catalysed by UDP-N-acetylmuramoyl-tripeptide--D-alanyl-D-alanine ligase: murF.
UDP-N-acetylmuramoyl-L-alanyl-D-glutamyl-6-carboxy-L-lysyl-D-alanyl-D-alanine + di-trans,poly-cis-Undecaprenyl phosphate => Undecaprenyl-diphospho-N-acetylmuramoyl-L-alanyl-D-glutamyl-meso-2,6-diaminopimeloyl-D-alanyl-D-alanine. UDP-N-acetylmuramoyl-L-alanyl-D-glutamyl-6-carboxy-L-lysyl-D-alanyl-D-alanine + di-trans,poly-cis-Undecaprenyl phosphate <=> UMP + Undecaprenyl-diphospho-N-acetylmuramoyl-L-alanyl-D-glutamyl-meso-2,6-diaminopimeloyl-D-alanyl-D-alanine (R05630, EC 2.7.8.13). Catalysed by phospho-N-acetylmuramoyl-pentapeptide-transferase: mraY.
Undecaprenyl-diphospho-N-acetylmuramoyl-L-alanyl-D-glutamyl-meso-2,6-diaminopimeloyl-D-alanyl-D-alanine => Undecaprenyl-diphospho-N-acetylmuramoyl-(N-acetylglucosamine)-L-alanyl-D-glutamyl-meso-2,6-diaminopimeloyl-D-alanyl-D-alanine. Undecaprenyl-diphospho-N-acetylmuramoyl-L-alanyl-D-glutamyl-meso-2,6-diaminopimeloyl-D-alanyl-D-alanine + UDP-N-acetyl-alpha-D-glucosamine <=> Undecaprenyl-diphospho-N-acetylmuramoyl-(N-acetylglucosamine)-L-alanyl-D-glutamyl-meso-2,6-diaminopimeloyl-D-alanyl-D-alanine + UDP (R05032, EC 2.4.1.227). Catalysed by UDP-N-acetylglucosamine--N-acetylmuramyl-(pentapeptide) pyrophosphoryl-undecaprenol N-acetylglucosamine transferase: murG.
UDP-N-acetyl-3-(1-carboxyvinyl)-D-glucosamine => UDP-N-acetylmuramate. UDP-N-acetylmuramate + NADP+ <=> UDP-N-acetyl-3-(1-carboxyvinyl)-D-glucosamine + NADPH + H+ (R03192, EC 1.3.1.98). Catalysed by UDP-N-acetylmuramate dehydrogenase: murB.
D-Alanine <=> D-Alanyl-D-alanine. ATP + 2 D-Alanine <=> ADP + Orthophosphate + D-Alanyl-D-alanine (R01150, EC 6.3.2.4). Catalysed by D-alanine-D-alanine ligase: ddl (OCA4_c27210).
trans,trans-Farnesyl diphosphate => di-trans,poly-cis-Undecaprenyl diphosphate. trans,trans-Farnesyl diphosphate + 8 Isopentenyl diphosphate <=> di-trans,poly-cis-Undecaprenyl diphosphate + 8 Diphosphate (R06447, EC 2.5.1.31). Catalysed by undecaprenyl diphosphate synthase: uppS (OCA4_c20630).
di-trans,poly-cis-Undecaprenyl diphosphate => di-trans,poly-cis-Undecaprenyl phosphate. di-trans,poly-cis-Undecaprenyl diphosphate + H2O <=> di-trans,poly-cis-Undecaprenyl phosphate + Orthophosphate (R05627, EC 3.6.1.27). Catalysed by undecaprenyl-diphosphatase: uppP (OCA4_c00850).

## Other genes on the map
mtgA (OCA4_c03950): monofunctional biosynthetic peptidoglycan transglycosylase MtgA [K03814; EC 2.4.99.28]
OCA4_c03810: penicillin-binding protein [K05366; EC 2.4.99.28, 3.4.16.4]
OCA4_c14490: penicillin-binding protein [K05366; EC 2.4.99.28, 3.4.16.4]
mrcA (OCA4_c20360): penicillin-binding protein 1A [K05366; EC 2.4.99.28, 3.4.16.4]
ftsW (OCA4_c27260): cell division protein FtsW [K03588; EC 2.4.99.28]
penA (OCA4_c27320): penicillin-binding protein PenA [K03587; EC 3.4.16.4]
dacC (OCA4_c19000): D-alanyl-D-alanine carboxypeptidase DacC [K07258; EC 3.4.16.4]
dacA2 (OCA4_c22450): D-alanyl-D-alanine carboxypeptidase DacA [K07258; EC 3.4.16.4]
